AGORA2 Clostridium bolteae ATCC BAA 613: NAD metabolism
Organism: Clostridium bolteae ATCC BAA 613
16 reactions and 15 genes.

- L-aspartate + H2O + O2 => Hydrogen peroxide + Ammonium + Oxaloacetate in the cytosol. L-aspartate oxidase (EC 1.4.3.16), encoded by 411902.9.peg.3406.
- L-aspartate + O2 => Hydrogen peroxide + H+ + Iminoaspartate in the cytosol. L-aspartate oxidase (EC 1.4.3.16), encoded by 411902.9.3406.peg.
- Dihydroxyacetone phosphate + Iminoaspartate => 2 H2O + phosphate + quinolinate(2-) in the cytosol. quinolinate synthase (EC 4.1.99.-), encoded by 411902.9.3405.peg.
- 2 H+ + 5-Phospho-alpha-D-ribose 1-diphosphate + quinolinate(2-) => CO2 + Nicotinate D-ribonucleotide + Diphosphate in the cytosol. Nicotinate-Nucleotide Diphosphorylase (Carboxylating) (EC 2.4.2.19), encoded by 411902.9.3407.peg.
- ATP + H+ + Nicotinate D-ribonucleotide => Deamino-NAD+ + Diphosphate in the cytosol. Nicotinate-Nucleotide Adenylyltransferase (EC 2.7.7.1, 2.7.7.18), encoded by 411902.9.3338.peg.
- ATP + Deamino-NAD+ + Ammonium => AMP + H+ + NAD+ + Diphosphate in the cytosol. NAD synthase (nh3) (EC 6.3.1.5, 6.3.5.1), encoded by 411902.9.5067.peg.
- ATP + Deamino-NAD+ + L-glutamine + H2O => AMP + L-glutamate + H+ + NAD+ + Diphosphate in the cytosol. NAD Synthase (Glutamine-Hydrolysing) (EC 6.3.5.1), encoded by 411902.9.peg.5067.
- 5,6-Dimethylbenzimidazole + Nicotinate D-ribonucleotide => N1-(5-Phospho-alpha-D-ribosyl)-5,6-dimethylbenzimidazole + H+ + Nicotinate in the cytosol. Nicotinate-nucleotide dimethylbenzimidazole phosphoribosyltransferase (EC 2.4.2.21), encoded by 411902.9.peg.1330.
- H+ + Nicotinate + 5-Phospho-alpha-D-ribose 1-diphosphate => Nicotinate D-ribonucleotide + Diphosphate in the cytosol. NAPRTase (EC 2.4.2.11), encoded by 411902.9.peg.5035.
- H2O + Nicotinate D-ribonucleotide => Nicotinate D-ribonucleoside + phosphate in the cytosol. Nicotinate D-Ribonucleotide Phosphohydrolase (EC 3.1.3.-, 3.1.3.5), encoded by 411902.9.peg.5711.
- H+ + Nicotinate + alpha-D-Ribose 1-phosphate <=> Nicotinate D-ribonucleoside + phosphate in the cytosol. nucleotide phosphatase (EC 2.4.2.1), encoded by 411902.9.peg.2648 or 411902.9.peg.318 or 411902.9.peg.92.
- L-aspartate + FMN => Reduced FMN + H+ + Iminoaspartate in the cytosol. L-aspartate oxidase (EC 1.4.3.16), encoded by 411902.9.peg.3406.
- ATP + NAD+ => ADP + H+ + NADP+ in the cytosol. NAD Kinase (EC 2.7.1.23), encoded by 411902.9.peg.2791.
- dTTP + NAD+ => dTDP + H+ + NADP+ in the cytosol. NAD kinase (dTTP) (EC 2.7.1.23), encoded by 411902.9.peg.2791.
- phosphate + N-Ribosylnicotinamide <=> H+ + Nicotinamide + alpha-D-Ribose 1-phosphate in the cytosol. Purine-Nucleoside Phosphorylase (EC 2.4.2.-, 2.4.2.1), encoded by 411902.9.peg.2648 or 411902.9.peg.318 or 411902.9.peg.92.
- H2O + Nicotinamide => Nicotinate + Ammonium in the cytosol. nicotinamidase (EC 3.5.1.19), encoded by 411902.9.peg.1796.

Genes: 411902.9.peg.3406, 411902.9.3406.peg, 411902.9.peg.2791, 411902.9.5067.peg, 411902.9.peg.5067, 411902.9.peg.5035, 411902.9.peg.1796, 411902.9.3338.peg, 411902.9.peg.1330, 411902.9.3407.peg, 411902.9.peg.2648, 411902.9.peg.318, 411902.9.peg.92, 411902.9.peg.5711, 411902.9.3405.peg